Glycolysis in Schizophyllum amplum

Class: Carbohydrate degradation. Proteins placed by automatic annotation (unreviewed entries).

Sub-pathway: D-glyceraldehyde 3-phosphate and glycerone phosphate from D-glucose
Step 1 of 4: hexokinase (EC 2.7.1.1). Genes: BD626DRAFT_504366 (A0A550C6W5)
  a D-hexose + ATP = a D-hexose 6-phosphate + ADP + H(+) [RHEA:22740]
  D-fructose + ATP = D-fructose 6-phosphate + ADP + H(+) [RHEA:16125]
Step 2 of 4: glucose-6-phosphate isomerase (EC 5.3.1.9). Genes: pgi (BD626DRAFT_615094, A0A550BYA7)
  alpha-D-glucose 6-phosphate = beta-D-fructose 6-phosphate [RHEA:11816]
Step 3 of 4: 6-phosphofructokinase (EC 2.7.1.11). Genes: BD626DRAFT_454831 (A0A550CJ18)
  beta-D-fructose 6-phosphate + ATP = beta-D-fructose 1,6-bisphosphate + ADP + H(+) [RHEA:16109]
Step 4 of 4: fructose-bisphosphate aldolase (EC 4.1.2.13). Genes: BD626DRAFT_502500 (A0A550C8A9), BD626DRAFT_483564 (A0A550CPG9)
  beta-D-fructose 1,6-bisphosphate = D-glyceraldehyde 3-phosphate + dihydroxyacetone phosphate [RHEA:14729]

Sub-pathway: D-glyceraldehyde 3-phosphate from glycerone phosphate
Step 1 of 1: triose-phosphate isomerase (EC 5.3.1.1). Genes: BD626DRAFT_515053 (A0A550BXX0)
  D-glyceraldehyde 3-phosphate = dihydroxyacetone phosphate [RHEA:18585]

Sub-pathway: pyruvate from D-glyceraldehyde 3-phosphate
Step 1 of 5: glyceraldehyde-3-phosphate dehydrogenase (phosphorylating) (EC 1.2.1.12); glyceraldehyde-3-phosphate dehydrogenase (NAD(P)(+)) (phosphorylating) (EC 1.2.1.59). Genes: BD626DRAFT_506260 (A0A550C5F4)
  D-glyceraldehyde 3-phosphate + phosphate + NAD(+) = (2R)-3-phospho-glyceroyl phosphate + NADH + H(+) [RHEA:10300]
Step 3 of 5: phosphoglycerate mutase (2,3-diphosphoglycerate-dependent) (EC 5.4.2.11); phosphoglycerate mutase (2,3-diphosphoglycerate-independent) (EC 5.4.2.12). Genes: BD626DRAFT_401260 (A0A550CIA7)
  (2R)-2-phosphoglycerate = (2R)-3-phosphoglycerate [RHEA:15901]
Step 4 of 5: phosphopyruvate hydratase (EC 4.2.1.11). Genes: BD626DRAFT_29038 (A0A550D085)
  (2R)-2-phosphoglycerate = phosphoenolpyruvate + H2O [RHEA:10164]
Step 5 of 5: pyruvate kinase (EC 2.7.1.40). Genes: BD626DRAFT_549898 (A0A550C650), BD626DRAFT_546721 (A0A550CNR3)
  pyruvate + ATP = phosphoenolpyruvate + ADP + H(+) [RHEA:18157]

Not placed at a step:
Other members. Genes: BD626DRAFT_481894 (A0A550CUM6)
